16bestgem Pythium ultimum: coenzyme A biosynthesis III (archaea)
Organism: Globisporangium ultimum
3 reactions and 11 genes.

- (R)-4'-phosphopantothenate + L-cysteine + CTP => (R)-4'-phosphopantothenoyl-L-cysteine + diphosphate + CMP + H+ in the cytosol. phosphopantothenate--cysteine ligase, encoded by (PYU1_T005399) or (PYU1_T012715).
- H+ + (R)-4'-phosphopantothenoyl-L-cysteine => 4'-phosphopantetheine + CO2 in the cytosol. N-[(R)-4'-Phosphopantothenoyl]-L-cysteine carboxy-lyase, encoded by (PYU1_T010493) or (PYU1_T002256) or (PYU1_T014838) or (PYU1_T002131) or (PYU1_T003012) or (PYU1_T007763).
- H+ + 4'-phosphopantetheine + ATP => 3'-dephospho-CoA + diphosphate in the cytosol. ATP:pantetheine-4'-phosphate adenylyltransferase, encoded by (PYU1_T001812) or (PYU1_T006844) or (PYU1_T013699).

Genes: PYU1_T010493, PYU1_T002256, PYU1_T014838, PYU1_T002131, PYU1_T003012, PYU1_T007763, PYU1_T005399, PYU1_T012715, PYU1_T001812, PYU1_T006844, PYU1_T013699